ASL1 targets
Arabidopsis thaliana, PlantRegMap

Transcription factor gene: AT5G66870

Targets from ChIP-seq or literature (2):
KNAT1, KNAT2
